Organism: Rattus norvegicus (translated from human by orthology)
Evidence: text mining, prediction, high-throughput screens or automatic expansion of pathway diagrams; not curated as such by hand

Text-mined or predicted regulation:
A6JJ80 acts on [this gene product] [Sparser; PMID 27141060, 33666761]
A6J802 acts on [this gene product] [REACH; PMID 26833885]
A6JJR8 acts on [this gene product] [NetworKIN; PMID 17570479]
App (Amyloid-beta precursor protein) acts on [this gene product] [REACH, Sparser; PMID 30382187]
Cdk2 acts on [this gene product] [NetworKIN; PMID 17570479]
Prkca acts on [this gene product] [NetworKIN; PMID 17570479]
Retn acts on [this gene product] [REACH, Sparser; PMID 26833885]
Slc46a1 (Proton-coupled folate transporter) acts on [this gene product] [REACH; PMID 28374905]
Tp53 (Cellular tumor antigen p53) induces transcription of [this gene product] [ExTRI; PMID 18430410, 19756449, 8647846, 9058378]
Sp3 induces transcription of [this gene product] [ExTRI; PMID 10614661, 9415398]
A6HQV2 represses transcription of [this gene product] [TFactS, DoRothEA confidence D; PMID 18924150]
Egr1 induces transcription of [this gene product] [ExTRI, PAZAR, DoRothEA confidence D; PMID 16452686]
Myc (Myc proto-oncogene protein) induces transcription of [this gene product] [ENCODE-distal, GEREDB; PMID 20861224]
Nfat5 (Nuclear factor of activated T-cells 5) induces transcription of [this gene product] [ExTRI; PMID 19436108]
Ovol1 induces transcription of [this gene product] [ExTRI; PMID 16908841]
Transcription factors without a cited paper, each regulates transcription of [this gene product]: A0A8I5ZMQ8, Foxa1, Gata3, Hnf4a, Mitf, Runx1, Spi1, Zfp263 [PAZAR, DoRothEA confidence D]; A6HRJ3, A6ILF7, A6JIQ4, B0BMU5, Etv4, Fli1, Klf1, Maff, Mafg, Mbd1, Nfe2, Nfe2l2, Nfkb1, Pknox1, Sox6, Stat5b, Tbp, Terf1 [ReMap, DoRothEA confidence D]; A6IBW0, A6JL60, A6KID6, E2f6, Ep300, Gata1, Max, Mxi1, Tal1 [ENCODE-distal]; A6JNT8 [ENCODE-distal, ENCODE-proximal]; Ets1 [ENCODE-distal, PAZAR, ReMap, DoRothEA confidence B]; Fos [ENCODE-proximal, PAZAR, DoRothEA confidence D]; Kat2a, Rad21 [ENCODE-proximal]; Tfap2c [JASPAR, PAZAR, DoRothEA confidence C]; Znf24 [JASPAR, ReMap, DoRothEA confidence C]

Target: F7FJ32
Identifier: F7FJ32